Organism: Pseudorhizobium banfieldiae. Proteins placed by automatic annotation (unreviewed entries).

Sub-pathway: L-glutamate 5-semialdehyde from L-glutamate
Step 1 of 2: glutamate 5-kinase (EC 2.7.2.11). Genes: proB (NT26_3173, L0NJ91)
  L-glutamate + ATP = L-glutamyl 5-phosphate + ADP [RHEA:14877]
Step 2 of 2: glutamate-5-semialdehyde dehydrogenase (EC 1.2.1.41). Genes: proA (NT26_3174, L0NKQ7)
  L-glutamate 5-semialdehyde + phosphate + NADP(+) = L-glutamyl 5-phosphate + NADPH + H(+) [RHEA:19541]

Sub-pathway: L-proline from L-glutamate 5-semialdehyde
Step 1 of 1: pyrroline-5-carboxylate reductase (EC 1.5.1.2). Genes: proC (NT26_2316, L0NG33)
  L-proline + NAD(+) = (S)-1-pyrroline-5-carboxylate + NADH + 2 H(+) [RHEA:14105]
  L-proline + NADP(+) = (S)-1-pyrroline-5-carboxylate + NADPH + 2 H(+) [RHEA:14109]

Pathway: L-proline biosynthesis (amino-acid biosynthesis) in Pseudorhizobium banfieldiae.
